Organism: Solemya pervernicosa gill symbiont. Proteins placed by automatic annotation (unreviewed entries).

Member: cytochrome-c oxidase (EC 7.1.1.9). Genes: BOW53_05420 (A0A1T2L7D3)
  4 Fe(II)-[cytochrome c] + O2 + 8 H(+)(in) = 4 Fe(III)-[cytochrome c] + 2 H2O + 4 H(+)(out) [RHEA:11436]
Other members. Genes: BOW53_05435 (A0A1T2L7C2)

Pathway: oxidative phosphorylation (energy metabolism) in Solemya pervernicosa gill symbiont.
